Glycerophospholipid metabolism in Granulicatella adiacens ATCC 49175

Class: Membrane lipid metabolism. Proteins placed by automatic annotation (unreviewed entries).

Member: glycerol-3-phosphate dehydrogenase [NAD(P)(+)] (EC 1.1.1.94); glycerol-3-phosphate dehydrogenase (NAD(+)) (EC 1.1.1.8). Genes: gpsA (HMPREF0444_1048, C8NGK3)
  sn-glycerol 3-phosphate + NAD(+) = dihydroxyacetone phosphate + NADH + H(+) [RHEA:11092]
  sn-glycerol 3-phosphate + NADP(+) = dihydroxyacetone phosphate + NADPH + H(+) [RHEA:11096]
